Lipid metabolism > fatty acid biosynthesis > endoplasmic reticulum-localized fatty acid elongase (FAE) system > very long chain fatty acid elongation > catalytic protein (CER2)
Cardamine hirsuta, MapMan bin assignment (PLAZA 5.0)

Identifier: 5.1.6.2.1
Parent bin: Lipid metabolism > fatty acid biosynthesis > endoplasmic reticulum-localized fatty acid elongase (FAE) system > very long chain fatty acid elongation

Genes assigned to this bin (3):
- CARHR099840
- CARHR219750
- CARHR231900
